Organism: Paucihalobacter ruber. Proteins placed by automatic annotation (unreviewed entries).

Member: 3-hydroxyacyl-CoA dehydrogenase (EC 1.1.1.35). Genes: FJ651_06540 (A0A506PNS1)
  a (3S)-3-hydroxyacyl-CoA + NAD(+) = a 3-oxoacyl-CoA + NADH + H(+) [RHEA:22432]

Pathway: fatty acid beta-oxidation (lipid metabolism) in Paucihalobacter ruber.
